AMP biosynthesis via de novo pathway in Algoriphagus locisalis

Class: Purine metabolism. Proteins placed by automatic annotation (unreviewed entries).

Sub-pathway: AMP from IMP
Step 1 of 2: adenylosuccinate synthase (EC 6.3.4.4). Genes: purA (SAMN04489724_1372, A0A1I6ZNB0)
  IMP + L-aspartate + GTP = N(6)-(1,2-dicarboxyethyl)-AMP + GDP + phosphate + 2 H(+) [RHEA:15753]
Step 2 of 2: adenylosuccinate lyase (EC 4.3.2.2). Genes: SAMN04489724_2667 (A0A1I7BSM5)
  (2S)-2-[5-amino-1-(5-phospho-beta-D-ribosyl)imidazole-4-carboxamido]succinate = 5-amino-1-(5-phospho-beta-D-ribosyl)imidazole-4-carboxamide + fumarate [RHEA:23920]
  N(6)-(1,2-dicarboxyethyl)-AMP = fumarate + AMP [RHEA:16853]
